Organism: Spirodela polyrhiza
Source: MapMan bin assignment (PLAZA 5.0)

Genes assigned to this bin (3):
- Spipo4G0080100
- Spipo9G0050200
- Spipo9G0034300

MapMan bin: Phytohormone action > jasmonic acid > conjugation and degradation > jasmonoyl-amino acid carboxylase
Identifier: 11.7.3.3
Parent bin: Phytohormone action > jasmonic acid > conjugation and degradation
